# Inositol phosphate metabolism - Jannaschia sp. CCS1
KEGG pathway jan00562
Organism: Jannaschia sp. CCS1 (Prokaryotes > Bacteria > Alphaproteobacteria > Jannaschia)
The steps and any description are KEGG's general ones. This genome's genes are matched to them by orthology.
Class: Metabolism > Carbohydrate metabolism

## Reactions
1D-myo-Inositol 3-phosphate => myo-Inositol. 1D-myo-Inositol 3-phosphate + H2O <=> myo-Inositol + Orthophosphate (R01187, EC 3.1.3.25). Catalysed by myo-inositol-1(or 4)-monophosphatase: Jann_0402, Jann_1028, Jann_1366.
Inositol 1-phosphate => myo-Inositol. Inositol 1-phosphate + H2O <=> myo-Inositol + Orthophosphate (R01185, EC 3.1.3.25). Catalysed by myo-inositol-1(or 4)-monophosphatase: Jann_0402, Jann_1028, Jann_1366.
myo-Inositol <=> 2,4,6/3,5-Pentahydroxycyclohexanone. myo-Inositol + NAD+ <=> 2,4,6/3,5-Pentahydroxycyclohexanone + NADH + H+ (R01183, EC 1.1.1.18). Catalysed by myo-inositol 2-dehydrogenase / D-chiro-inositol 1-dehydrogenase: Jann_1416.
2,4,6/3,5-Pentahydroxycyclohexanone <=> 3D-3,5/4-Trihydroxycyclohexane-1,2-dione. 2,4,6/3,5-Pentahydroxycyclohexanone <=> 3D-3,5/4-Trihydroxycyclohexane-1,2-dione + H2O (R02782, EC 4.2.1.44). Catalysed by inosose dehydratase: Jann_1422.
3D-3,5/4-Trihydroxycyclohexane-1,2-dione => 5-Deoxy-D-glucuronate. 3D-3,5/4-Trihydroxycyclohexane-1,2-dione + H2O <=> 5-Deoxy-D-glucuronate (R08603, EC 3.7.1.22). Catalysed by 3D-(3,5/4)-trihydroxycyclohexane-1,2-dione acylhydrolase (decyclizing): Jann_1420.
5-Deoxy-D-glucuronate <=> 2-Deoxy-5-keto-D-gluconic acid (R08503, EC 5.3.1.30). Catalysed by 5-deoxy-glucuronate isomerase: Jann_1418, Jann_1429.
2-Deoxy-5-keto-D-gluconic acid => 2-Deoxy-5-keto-D-gluconic acid 6-phosphate. 2-Deoxy-5-keto-D-gluconic acid + ATP <=> 2-Deoxy-5-keto-D-gluconic acid 6-phosphate + ADP (R05661, EC 2.7.1.92). Catalysed by 5-dehydro-2-deoxygluconokinase: Jann_1419.
3-Oxopropanoate => Acetyl-CoA. 3-Oxopropanoate + CoA + NAD+ <=> Acetyl-CoA + CO2 + NADH + H+ (R00705, EC 1.2.1.18, 1.2.1.27). Catalysed by malonate-semialdehyde dehydrogenase (acetylating) / methylmalonate-semialdehyde dehydrogenase: Jann_1913.
3-Oxopropanoate => Acetyl-CoA. 3-Oxopropanoate + CoA + NADP+ <=> Acetyl-CoA + CO2 + NADPH + H+ (R00706, EC 1.2.1.18). Catalysed by malonate-semialdehyde dehydrogenase (acetylating) / methylmalonate-semialdehyde dehydrogenase: Jann_1913.
Glycerone phosphate => D-Glyceraldehyde 3-phosphate. D-Glyceraldehyde 3-phosphate <=> Glycerone phosphate (R01015, EC 5.3.1.1). Catalysed by triosephosphate isomerase (TIM): Jann_1733.
myo-Inositol 4-phosphate => myo-Inositol. myo-Inositol 4-phosphate + H2O <=> myo-Inositol + Orthophosphate (R01186, EC 3.1.3.25). Catalysed by myo-inositol-1(or 4)-monophosphatase: Jann_0402, Jann_1028, Jann_1366.
1D-chiro-Inositol <=> 1-Keto-D-chiro-inositol. 1D-chiro-Inositol + NAD+ <=> 1-Keto-D-chiro-inositol + NADH + H+ (R09951, EC 1.1.1.369). Catalysed by myo-inositol 2-dehydrogenase / D-chiro-inositol 1-dehydrogenase: Jann_1416.

## Compounds on the reference map, across all species
Acetyl-CoA; D-Glucose 6-phosphate; Glycerone phosphate; D-Glyceraldehyde 3-phosphate; myo-Inositol; D-Glucuronate; 3-Oxopropanoate; D-Tagaturonate; 1,2-Diacyl-sn-glycerol; 2,4,6/3,5-Pentahydroxycyclohexanone; Inositol 1-phosphate; 1-Phosphatidyl-D-myo-inositol; Phytic acid; 1D-myo-Inositol 1,4-bisphosphate; 1D-myo-Inositol 1,3,4-trisphosphate; D-myo-Inositol 1,4,5-trisphosphate; 1D-myo-Inositol 1,3,4,5-tetrakisphosphate; 1-Phosphatidyl-1D-myo-inositol 4-phosphate; 1D-myo-Inositol 1,3,4,5,6-pentakisphosphate; myo-Inositol 4-phosphate; D-Bornesitol; L-Bornesitol; 1D-myo-Inositol 3-phosphate; D-myo-Inositol 1,3-bisphosphate; D-myo-Inositol 3,4-bisphosphate; 3D-3,5/4-Trihydroxycyclohexane-1,2-dione; 1D-myo-Inositol 1,3,4,6-tetrakisphosphate; 1D-myo-Inositol 3,4,5,6-tetrakisphosphate; 1-Phosphatidyl-1D-myo-inositol 3-phosphate; D-myo-Inositol 1,2,4,5,6-pentakisphosphate; Inositol 1,2,3,5,6-pentakisphosphate; 1-Phosphatidyl-D-myo-inositol 4,5-bisphosphate; Phosphatidylinositol-3,4,5-trisphosphate; scyllo-Inositol; 2-Deoxy-5-keto-D-gluconic acid; 2-Deoxy-5-keto-D-gluconic acid 6-phosphate; 1-Phosphatidyl-1D-myo-inositol 3,4-bisphosphate; 1D-myo-Inositol 1,4,5,6-tetrakisphosphate; 1-Phosphatidyl-1D-myo-inositol 3,5-bisphosphate; 1-Phosphatidyl-1D-myo-inositol 5-phosphate; 5-Deoxy-D-glucuronate; CDP-1L-myo-inositol; Bis(1L-myo-inositol)-3,1'-phosphate 1-phosphate; 1D-chiro-Inositol; 1-Keto-D-chiro-inositol; 3-Dehydro-scyllo-inosose; 5-Dehydro-L-gluconate

## Related pathways
Glycolysis / Gluconeogenesis; Citrate cycle (TCA cycle); Pentose and glucuronate interconversions; Glycerophospholipid metabolism
